MapMan bin: Cellular respiration > oxidative phosphorylation > ATP synthase complex > assembly
Species: Tripterygium wilfordii
Database: MapMan bin assignment (PLAZA 5.0)
Identifier: 2.4.6.3
Parent bin: Cellular respiration > oxidative phosphorylation > ATP synthase complex
Child terms with annotated genes: Cellular respiration > oxidative phosphorylation > ATP synthase complex > assembly > chaperone (ATP10) (1); Cellular respiration > oxidative phosphorylation > ATP synthase complex > assembly > chaperone (ATP11) (1); Cellular respiration > oxidative phosphorylation > ATP synthase complex > assembly > chaperone (ATP12) (1)

Cellular respiration > oxidative phosphorylation > ATP synthase complex > assembly > chaperone (ATP10) (1):
- TWI31G0773

Cellular respiration > oxidative phosphorylation > ATP synthase complex > assembly > chaperone (ATP11) (1):
TWI38G1999

Cellular respiration > oxidative phosphorylation > ATP synthase complex > assembly > chaperone (ATP12) (1):
TWI56G0223
